Phosphatidylcholine biosynthesis in Arabidopsis thaliana

Class: Phospholipid metabolism. Proteins placed by automatic annotation (unreviewed entries).

Member: phosphatidyl-N-methylethanolamine N-methyltransferase (EC 2.1.1.71). Genes: Q8L9X9
  a 1,2-diacyl-sn-glycero-3-phospho-N-methylethanolamine + S-adenosyl-L-methionine = a 1,2-diacyl-sn-glycero-3-phospho-N,N-dimethylethanolamine + S-adenosyl-L-homocysteine + H(+) [RHEA:32735]
  a 1,2-diacyl-sn-glycero-3-phospho-N,N-dimethylethanolamine + S-adenosyl-L-methionine = a 1,2-diacyl-sn-glycero-3-phosphocholine + S-adenosyl-L-homocysteine + H(+) [RHEA:32739]
Other members. Genes: At5g59500 (F4KJ72), Q8LAG2, Q9LTI0
